Proteasomal Pup-dependent pathway in Micromonospora rifamycinica

Class: Protein degradation. Proteins placed by automatic annotation (unreviewed entries).

Other members. Genes: pup (GA0070623_0482, A0A109ILX9), prcA (GA0070623_0485, A0A109IM00), pafA (GA0070623_0494, A0A120F9B5), prcB (GA0070623_0484, A0A1C5GYK2)
